A KEGG organism pathway
Organism: Jeotgalibaca ciconiae (Prokaryotes > Bacteria > Bacilli > Jeotgalibaca)
Derived from the reference map by orthology, which does not show that the pathway is active here.

Reactions:
* Daidzin => Daidzein. Daidzin + H2O <=> Daidzein + beta-D-Glucose (R13051, EC 3.2.1.21). Catalysed by beta-glucosidase: EJN90_09505.
* Genistin => Genistein. Genistin + H2O <=> Genistein + beta-D-Glucose (R13052, EC 3.2.1.21). Catalysed by beta-glucosidase: EJN90_09505.
* Isoquercitrin => Quercetin. Isoquercitrin + H2O <=> Quercetin + beta-D-Glucose (R13065, EC 3.2.1.21). Catalysed by beta-glucosidase: EJN90_09505.
* Naringenin 7-O-beta-D-glucoside => Naringenin. Naringenin 7-O-beta-D-glucoside + H2O <=> Naringenin + beta-D-Glucose (R13081, EC 3.2.1.21). Catalysed by beta-glucosidase: EJN90_09505.

This pathway is Degradation of flavonoids - Jeotgalibaca ciconiae.
KEGG pathway jeh00946
Class: Metabolism > Biosynthesis of other secondary metabolites

Flavonoids are polyphenolic compounds with the C6-C3-C6 skeleton structure. Natural flavonoids, including their O-glycoside and C-glycoside forms, are synthesized as plant secondary metabolites and thus ubiquitously found in foods of plant origin. Because of the potential health benefits of dietary flavonoids, there has been much interest in characterizing the involvement of gut microbiome and identifying key metabolites and their interactions. For example, equol metabolized from soy products is known to have estrogenic activity.
